L-proline biosynthesis in Entomomonas moraniae

Class: Amino-acid biosynthesis. Proteins placed by automatic annotation (unreviewed entries).

Sub-pathway: L-glutamate 5-semialdehyde from L-glutamate
Step 1 of 2: glutamate 5-kinase (EC 2.7.2.11). Genes: proB (DM558_11560, A0A3Q9JNU9)
  L-glutamate + ATP = L-glutamyl 5-phosphate + ADP [RHEA:14877]
Step 2 of 2: glutamate-5-semialdehyde dehydrogenase (EC 1.2.1.41). Genes: proA (DM558_10965, A0A3Q9JM44)
  L-glutamate 5-semialdehyde + phosphate + NADP(+) = L-glutamyl 5-phosphate + NADPH + H(+) [RHEA:19541]

Sub-pathway: L-proline from L-glutamate 5-semialdehyde
Step 1 of 1: pyrroline-5-carboxylate reductase (EC 1.5.1.2). Genes: proC (DM558_03685, A0A3S9XBZ2)
  L-proline + NAD(+) = (S)-1-pyrroline-5-carboxylate + NADH + 2 H(+) [RHEA:14105]
  L-proline + NADP(+) = (S)-1-pyrroline-5-carboxylate + NADPH + 2 H(+) [RHEA:14109]
